Protein biosynthesis > translation elongation > eEF2 mRNA-translocation factor activity > regulatory eEF2 diphthamide-modification > diphthamide biosynthesis chaperone (DPH3)
Pisum sativum, MapMan bin assignment (PLAZA 5.0)

Identifier: 17.5.2.2.3
Parent bin: Protein biosynthesis > translation elongation > eEF2 mRNA-translocation factor activity > regulatory eEF2 diphthamide-modification

Genes assigned to this bin (2):
- Psat6g129200
- Psat7g207880
